Primary root development

Organism: Cannabis sativa
Source: Plant Reactome R-CSC-9030654; GO: primary root development (GO:0080022)

Inferred computationally, by protein orthology, from the curated rice pathway; names of forms and residue numbers follow that pathway's proteins.

Parent pathway: Root structure development

Steps (the source gives no order):

Reaction 1: Expression of CINV1
Outputs: LOC115702345
Location: cytosol

Reaction 2: Expression of DGL1
Outputs: evm.TU.04.1984
Location: nucleoplasm

Reaction 3: Expression of GATB
Outputs: GATB
Location: mitochondrial matrix

Reaction 4: Expression of MOGS
Outputs: LOC115712838
Location: endoplasmic reticulum membrane

Reaction 5: Expression of SPR1
Outputs: LOC115723242
Location: mitochondrion

Reaction 6: Expression of ORC3
Outputs: LOC115718518
Location: nucleoplasm

Reaction 7: Proteosomal degradation of IAA13
Inputs: Homologues of OsIAA11
Location: nucleoplasm
Where:
  Homologues of OsIAA11 = any of LOC115722629, evm.TU.06.737

Genes (8): GATB, LOC115702345, LOC115712838, LOC115718518, LOC115722629, LOC115723242, evm.TU.04.1984, evm.TU.06.737